Organism: Candidatus Accumulibacter regalis. Proteins placed by automatic annotation (unreviewed entries).

Sub-pathway: 7,8-dihydroneopterin triphosphate from GTP
Step 1 of 1: GTP cyclohydrolase I (EC 3.5.4.16). Genes: folE2_2 (AW11_02098, A0A011P0L3), folE2_1 (AW11_00768, A0A011P616), folE (AW11_03775, A0A011Q655)
  GTP + H2O = 7,8-dihydroneopterin 3'-triphosphate + formate + H(+) [RHEA:17473]

Pathway: 7,8-dihydroneopterin triphosphate biosynthesis (cofactor biosynthesis) in Candidatus Accumulibacter regalis.
